Sdhaf2
Organism: Mus musculus (translated from human by orthology)
Evidence: text mining, prediction, high-throughput screens or automatic expansion of pathway diagrams; not curated as such by hand
Identifier: Q8C6I2
Protein name: Succinate dehydrogenase assembly factor 2, mitochondrial

Text-mined or predicted regulation:
- Transcription factors without a cited paper, each regulates transcription of Sdhaf2: Cebpa, Ctcf, Egr1, Foxa1 [PAZAR, DoRothEA confidence D]; Elf1, Gabpa [ENCODE-proximal]